Organism: Rattus norvegicus

Receptors in cell-cell communication lists:
- Lag3 (Lymphocyte activation gene 3 protein): listed by ConnectomeDB2025; inferred from the human pair; PMID 24769443
- Pilra: listed by ConnectomeDB2025; inferred from the human pair; PMID 24935926
- Tyrobp (TYRO protein tyrosine kinase-binding protein): listed by ConnectomeDB2025; inferred from the human pair; PMID 26943817

Ligand: Clec4g